Chorismate biosynthesis in Zopfia rhizophila CBS 207.26

Class: Metabolic intermediate biosynthesis. Proteins placed by automatic annotation (unreviewed entries).

Sub-pathway: chorismate from D-erythrose 4-phosphate and phosphoenolpyruvate
Step 1 of 7: 3-deoxy-7-phosphoheptulonate synthase (EC 2.5.1.54). Genes: K469DRAFT_644997 (A0A6A6DFN9)
  D-erythrose 4-phosphate + phosphoenolpyruvate + H2O = 7-phospho-2-dehydro-3-deoxy-D-arabino-heptonate + phosphate [RHEA:14717]
Step 6 of 7: 3-phosphoshikimate 1-carboxyvinyltransferase (EC 2.5.1.19); 3-dehydroquinate synthase (EC 4.2.3.4); 3-dehydroquinate dehydratase (EC 4.2.1.10); shikimate dehydrogenase (NADP(+)) (EC 1.1.1.25); shikimate kinase (EC 2.7.1.71). Genes: K469DRAFT_687170 (A0A6A6E5X8)
  3-phosphoshikimate + phosphoenolpyruvate = 5-O-(1-carboxyvinyl)-3-phosphoshikimate + phosphate [RHEA:21256]
  7-phospho-2-dehydro-3-deoxy-D-arabino-heptonate = 3-dehydroquinate + phosphate [RHEA:21968]
  3-dehydroquinate = 3-dehydroshikimate + H2O [RHEA:21096]
  shikimate + NADP(+) = 3-dehydroshikimate + NADPH + H(+) [RHEA:17737]
  shikimate + ATP = 3-phosphoshikimate + ADP + H(+) [RHEA:13121]
Step 7 of 7: chorismate synthase (EC 4.2.3.5). Genes: K469DRAFT_727272 (A0A6A6E384)
  5-O-(1-carboxyvinyl)-3-phosphoshikimate = chorismate + phosphate [RHEA:21020]
